Transport, extracellular in Hydrocarboniphaga effusa AP103
Subsystem of EMBL GEMs Hydrocarboniphaga effusa AP103, a genome-scale metabolic model of Hydrocarboniphaga effusa AP103. It holds 33 reactions and 17 genes.
The model file names no subsystems; reactions are grouped by the subsystem or pathway that their identifiers have in BiGG, VMH, KEGG or MetaCyc, so a group may be only a fragment of its pathway.

1. Acetaldehyde reversible transport
   Acetaldehyde [extracellular space] ⇌ Acetaldehyde [cytosol]
   Genes: none (spontaneous)

2. L alanine reversible transport via proton symport
   L-Alanine [extracellular space] + H+ [extracellular space] ⇌ L-Alanine [cytosol] + H+ [cytosol]
   Genes: WP_007185623.1

3. Alanine-Sodium symporter
   L-Alanine [extracellular space] + Sodium [extracellular space] → L-Alanine [cytosol] + Sodium [cytosol]
   Genes: WP_007185623.1

4. D arabinose reversible transport
   D Arabinose [extracellular space] ⇌ D Arabinose [cytosol]

5. L arganine reversible transport via proton symport
   L-Arginine [extracellular space] + H+ [extracellular space] → L-Arginine [cytosol] + H+ [cytosol]
   Genes: WP_007185624.1

6. ARGtiDF
   L-Arginine [extracellular space] ⇌ L-Arginine [cytosol]
   Genes: WP_007185624.1

7. Aspartate transport via proton symport (2 H)
   L-Aspartate [extracellular space] + 2 H+ [extracellular space] → L-Aspartate [cytosol] + 2 H+ [cytosol]
   Genes: WP_007186453.1

8. Benzoate transport (diffusion)
   Benzoate [extracellular space] ⇌ Benzoate [cytosol]
   Genes: none (spontaneous)

9. CO2 transporter via diffusion
   CO2 [extracellular space] ⇌ CO2 [cytosol]
   Genes: none (spontaneous)

10. D lactate transport via proton symport
   H+ [extracellular space] + D-Lactate [extracellular space] ⇌ H+ [cytosol] + D-Lactate [cytosol]
   Genes: WP_007187299.1

11. Fumarate transport via proton symport (2 H)
   Fumarate [extracellular space] + 2 H+ [extracellular space] → Fumarate [cytosol] + 2 H+ [cytosol]
   Genes: WP_007186453.1

12. Glycolate transport via proton symport, reversible
   Glycolate [extracellular space] + H+ [extracellular space] ⇌ Glycolate [cytosol] + H+ [cytosol]
   Genes: WP_007187299.1

13. Glycine reversible transport via proton symport
   Glycine [extracellular space] + H+ [extracellular space] ⇌ Glycine [cytosol] + H+ [cytosol]
   Genes: WP_007185623.1

14. H2O transport via diffusion
   H2O [extracellular space] ⇌ H2O [cytosol]
   Genes: none (spontaneous)

15. H2St
   Hydrogen sulfide [extracellular space] ⇌ Hydrogen sulfide [cytosol]
   Genes: none (spontaneous)

16. Potassium reversible transport  via proton symport
   H+ [extracellular space] + Potassium [extracellular space] → H+ [cytosol] + Potassium [cytosol]
   Genes: WP_007185329.1 or WP_050997657.1

17. Lactose transport via proton symport
   H+ [extracellular space] + Lactose [extracellular space] ⇌ H+ [cytosol] + Lactose [cytosol]

18. L lactate reversible transport via proton symport
   H+ [extracellular space] + L-Lactate [extracellular space] ⇌ H+ [cytosol] + L-Lactate [cytosol]
   Genes: WP_007187299.1

19. LYStiDF
   L-Lysine [extracellular space] ⇌ L-Lysine [cytosol]
   Genes: WP_007185624.1

20. Malate transport via proton symport (2 H)
   2 H+ [extracellular space] + L-Malate [extracellular space] → 2 H+ [cytosol] + L-Malate [cytosol]
   Genes: WP_007186453.1

21. Sodium proton antiporter  HNA is 11
   Sodium [cytosol] + H+ [extracellular space] → H+ [cytosol] + Sodium [extracellular space]
   Genes: WP_007185303.1 or WP_007185892.1 or WP_007187328.1 or WP_007187330.1 or WP_007187332.1

22. Ammonia reversible transport
   Ammonium [extracellular space] ⇌ Ammonium [cytosol]
   Genes: none (spontaneous)

23. NO transport (diffusion)
   Nitric oxide [extracellular space] ⇌ Nitric oxide [cytosol]

24. O2 transport  diffusion
   O2 [extracellular space] ⇌ O2 [cytosol]
   Genes: none (spontaneous)

25. Phosphate reversible transport via symport
   H+ [extracellular space] + Phosphate [extracellular space] ⇌ H+ [cytosol] + Phosphate [cytosol]
   Genes: WP_007183217.1 or WP_007184336.1

26. L proline reversible transport via proton symport
   H+ [extracellular space] + L-Proline [extracellular space] ⇌ H+ [cytosol] + L-Proline [cytosol]
   Genes: WP_007183747.1 or WP_007184010.1

27. Na+/Proline-L symporter
   Sodium [extracellular space] + L-Proline [extracellular space] → Sodium [cytosol] + L-Proline [cytosol]
   Genes: WP_007183747.1

28. Pyridoxine transport via diffusion
   Pyridoxine [extracellular space] ⇌ Pyridoxine [cytosol]

29. Spermidine transport out via proton antiport
   Spermidine [cytosol] + H+ [extracellular space] → H+ [cytosol] + Spermidine [extracellular space]
   Genes: WP_007183755.1

30. Succinate transport via proton symport (2 H)
   2 H+ [extracellular space] + Succinate [extracellular space] → 2 H+ [cytosol] + Succinate [cytosol]
   Genes: WP_007186453.1

31. Xanthosine transport in via proton symport
   H+ [extracellular space] + Xanthosine [extracellular space] ⇌ H+ [cytosol] + Xanthosine [cytosol]

32. Ornithine transport via diffusion
   Ornithine [extracellular space] ⇌ Ornithine [cytosol]
   Genes: WP_007185624.1

33. Putrescine/ornithine antiporter
   Ornithine [cytosol] + Putrescine [extracellular space] ⇌ Putrescine [cytosol] + Ornithine [extracellular space]
   Genes: WP_007184329.1